A KEGG organism pathway
Organism: Yersinia rohdei (Prokaryotes > Bacteria > Enterobacteria > Yersinia)
Genes are placed on KEGG's reference pathway by orthology. The organism may not use every step.

## Genes
* rppH (CH64_1709): RNA pyrophosphohydrolase [K08311; EC 3.6.1.-]
* CH64_941: ribonuclease, Rne/Rng family domain protein [K08300; EC 3.1.26.12]
* CH64_2755: DEAD/DEAH box helicase family protein [K03732; EC 5.6.2.7]
* eno (CH64_3364): phosphopyruvate hydratase [K01689; EC 4.2.1.11]
* pnp (CH64_3068): polyribonucleotide nucleotidyltransferase [K00962; EC 2.7.7.8]
* CH64_3844: hypothetical protein [K11927; EC 5.6.2.7]
* rnr (CH64_3013): ribonuclease R [K12573; EC 3.1.13.1]
* CH64_3070: DEAD/DEAH box helicase family protein [K05592; EC 5.6.2.7]
* recQ (CH64_2796): ATP-dependent DNA helicase RecQ [K03654; EC 5.6.2.4]
* rho (CH64_2757): transcription termination factor Rho [K03628]
* pfkA (CH64_2678): 6-phosphofructokinase [K00850; EC 2.7.1.11]
* dnaK (CH64_3231): chaperone protein DnaK [K04043]
* groL (CH64_2981): chaperonin GroL [K04077; EC 5.6.1.7]
* hfq (CH64_3006): RNA chaperone Hfq [K03666]
* ppk1 (CH64_1425): polyphosphate kinase 1 [K00937; EC 2.7.4.1]
* pcnB (CH64_3344): poly(A) polymerase family protein [K00970; EC 2.7.7.19]

This pathway is RNA degradation - Yersinia rohdei.
KEGG pathway yro03018
Class: Genetic Information Processing > Folding, sorting and degradation

The correct processing, quality control and turnover of cellular RNA molecules are critical to many aspects in the expression of genetic information. In eukaryotes, two major pathways of mRNA decay exist and both pathways are initiated by poly(A) shortening of the mRNA. In the 5' to 3' pathway, this is followed by decapping which then permits the 5' to 3' exonucleolytic degradation of transcripts. In the 3' to 5' pathway, the exosome, a large multisubunit complex, plays a key role. The exosome exists in archaeal cells, too. In bacteria, endoribonuclease E, a key enzyme involved in RNA decay and processing, organizes a protein complex called degradosome. RNase E or R interacts with the phosphate-dependent exoribonuclease polynucleotide phosphorylase, DEAD-box helicases, and additional factors in the RNA-degrading complex.
